BIM2 targets
Arabidopsis thaliana, PlantRegMap

Transcription factor gene: AT1G69010

Targets with a motif in open or footprinted chromatin (807):
AAE13, AAE17, AAPT1, ABC4, ABCF1, ABI5, ABS2, ACR6, ACYB-2, AFP2, AFP3, AGD6, AGD7, AGL44, AIG2L, AK-HSDH I, ALDH5F1, ALDH7B4, ALIS5, AN3, AOX2, APC3, APO3, APPR6, APX3,
ARD4, ARF16, ARL2, ARP8, ARPC3, ASB1, AT1G01240, AT1G01500, AT1G02660, AT1G02700, AT1G03030, AT1G03990, AT1G04560, AT1G04900, AT1G05030, AT1G05805, AT1G06148, AT1G06620, AT1G09665, AT1G11970, AT1G12130, AT1G12150, AT1G12160, AT1G12460, AT1G15590,
AT1G16570, AT1G16850, AT1G17285, AT1G18070, AT1G18740, AT1G19110, AT1G19320, AT1G19490, AT1G19660, AT1G19970, AT1G19980, AT1G20490, AT1G20515, AT1G21790, AT1G21975, AT1G22180, AT1G22460, AT1G22850, AT1G22860, AT1G23070, AT1G24530, AT1G27050, AT1G28395, AT1G30550, AT1G31410,
AT1G31950, AT1G32710, AT1G32760, AT1G32910, AT1G33170, AT1G33290, AT1G34630, AT1G35430, AT1G44790, AT1G47970, AT1G48120, AT1G48430, AT1G48440, AT1G48830, AT1G48840, AT1G50440, AT1G50450, AT1G52430, AT1G52450, AT1G52510, AT1G52615, AT1G52618, AT1G52710, AT1G54110, AT1G54500,
AT1G56120, AT1G56130, AT1G56165, AT1G56220, AT1G56540, AT1G57600, AT1G59910, AT1G60630, AT1G62780, AT1G62863, AT1G62870, AT1G63720, AT1G64140, AT1G64142, AT1G65110, AT1G65120, AT1G65130, AT1G65140, AT1G65150, AT1G65160, AT1G65200, AT1G66890, AT1G67700, AT1G67792, AT1G67880,
AT1G68400, AT1G69252, AT1G69330, AT1G69340, AT1G69480, AT1G70480, AT1G70950, AT1G71080, AT1G71090, AT1G71710, AT1G72140, AT1G72820, AT1G74490, AT1G74780, AT1G75170, AT1G75360, AT1G76065, AT1G76220, AT1G77200, AT1G77250, AT1G77290, AT1G77370, AT1G77420, AT1G77655, AT1G77660,
AT1G78150, AT1G78560, AT1G78990, AT1G80120, AT1G80865, AT1G80980, AT1G80990, AT2G01810, AT2G05160, AT2G18193, AT2G18780, AT2G18840, AT2G20480, AT2G20515, AT2G21300, AT2G21640, AT2G21720, AT2G21860, AT2G22241, AT2G22900, AT2G23110, AT2G23348, AT2G24420, AT2G25460, AT2G25830,
AT2G29020, AT2G29070, AT2G29654, AT2G31010, AT2G31130, AT2G33847, AT2G34186, AT2G34224, AT2G34230, AT2G34620, AT2G35840, AT2G36030, AT2G36885, AT2G37750, AT2G38025, AT2G38610, AT2G38740, AT2G38820, AT2G38905, AT2G39170, AT2G39240, AT2G39260, AT2G39270, AT2G39805, AT2G39860,
AT2G41150, AT2G41312, AT2G42640, AT2G42730, AT2G42750, AT2G42955, AT2G42975, AT2G43018, AT2G43140, AT2G44330, AT2G44660, AT2G45290, AT2G45610, AT2G45720, AT2G45730, AT2G45990, AT2G46535, AT2G46787, AT2G46930, AT2G47350, AT2G47780, AT2G48000, AT3G01360, AT3G02270, AT3G02480,
AT3G03150, AT3G03160, AT3G03210, AT3G03320, AT3G03680, AT3G05130, AT3G05160, AT3G05500, AT3G06760, AT3G06780, AT3G07030, AT3G08570, AT3G08640, AT3G08762, AT3G09000, AT3G09500, AT3G09620, AT3G09690, AT3G10260, AT3G10415, AT3G11415, AT3G11770, AT3G11930, AT3G12010, AT3G12012,
AT3G12320, AT3G12840, AT3G13130, AT3G13980, AT3G14595, AT3G15250, AT3G15251, AT3G15280, AT3G15290, AT3G15420, AT3G15430, AT3G15520, AT3G15860, AT3G16010, AT3G17250, AT3G17520, AT3G17530, AT3G17770, AT3G18350, AT3G18950, AT3G19035, AT3G20690, AT3G21215, AT3G21781, AT3G25400,
AT3G25716, AT3G26616, AT3G32030, AT3G45230, AT3G46450, AT3G46920, AT3G47540, AT3G48070, AT3G48390, AT3G48660, AT3G49460, AT3G49480, AT3G49510, AT3G49550, AT3G49796, AT3G49810, AT3G49820, AT3G50337, AT3G50751, AT3G50790, AT3G51370, AT3G51470, AT3G51510, AT3G51670, AT3G52220,
AT3G52230, AT3G53170, AT3G53390, AT3G53470, AT3G54000, AT3G54360, AT3G54500, AT3G55140, AT3G55640, AT3G56010, AT3G56360, AT3G56370, AT3G56580, AT3G56920, AT3G57590, AT3G57630, AT3G58640, AT3G59020, AT3G59650, AT3G60286, AT3G60340, AT3G60410, AT3G60690, AT3G60966, AT3G61826,
AT3G61827, AT3G62110, AT3G62140, AT3G62260, AT3G62590, AT3G63050, AT4G00030, AT4G00810, AT4G01245, AT4G01270, AT4G01410, AT4G01670, AT4G02425, AT4G03420, AT4G05070, AT4G05071, AT4G08230, AT4G10940, AT4G12130, AT4G13050, AT4G14020, AT4G14310, AT4G14315, AT4G14490, AT4G14500,
AT4G16155, AT4G16490, AT4G16650, AT4G16970, AT4G17453, AT4G17720, AT4G17830, AT4G17940, AT4G18230, AT4G18815, AT4G18950, AT4G19010, AT4G19110, AT4G19112, AT4G21570, AT4G22240, AT4G23103, AT4G24200, AT4G24350, AT4G25386, AT4G25390, AT4G25580, AT4G25690, AT4G25692, AT4G25800,
AT4G26770, AT4G26940, AT4G27530, AT4G27657, AT4G28330, AT4G28440, AT4G28940, AT4G29090, AT4G31070, AT4G31080, AT4G31290, AT4G31310, AT4G32272, AT4G33970, AT4G34380, AT4G35850, AT4G36010, AT4G36050, AT4G37220, AT4G37480, AT4G37895, AT4G38060, AT4G38670, AT4G38950, AT4G39838,
AT5G01070, AT5G01300, AT5G02730, AT5G03140, AT5G03204, AT5G04090, AT5G04250, AT5G04610, AT5G05965, AT5G06980, AT5G07315, AT5G07760, AT5G07810, AT5G07870, AT5G08050, AT5G08110, AT5G08340, AT5G08510, AT5G08570, AT5G09976, AT5G10740, AT5G10745, AT5G12980, AT5G14011, AT5G14710,
AT5G16090, AT5G16120, AT5G16140, AT5G16210, AT5G16800, AT5G16990, AT5G17190, AT5G17233, AT5G17650, AT5G18180, AT5G18190, AT5G18200, AT5G19060, AT5G21378, AT5G22730, AT5G24830, AT5G24970, AT5G24980, AT5G26200, AT5G26600, AT5G27970, AT5G37340, AT5G37350, AT5G37710, AT5G39240,
AT5G40040, AT5G40645, AT5G40790, AT5G41110, AT5G42290, AT5G42740, AT5G42950, AT5G43830, AT5G44080, AT5G45690, AT5G46874, AT5G47090, AT5G47400, AT5G47420, AT5G47900, AT5G48385, AT5G48610, AT5G48650, AT5G49435, AT5G51530, AT5G51540, AT5G51840, AT5G53220, AT5G53270, AT5G54300,
AT5G54930, AT5G54970, AT5G55180, AT5G55860, AT5G56980, AT5G57410, AT5G58450, AT5G59960, AT5G60000, AT5G60590, AT5G60930, AT5G60940, AT5G61530, AT5G61910, AT5G61920, AT5G61940, AT5G61950, AT5G62710, AT5G63180, AT5G63380, AT5G63640, AT5G64220, AT5G64710, AT5G64780, AT5G65920,
AT5G66120, AT5G66580, AT5G66590, AT5G66780, AT5G67140, AT5G67200, AT5G67220, ATAF1, ATG8E, ATGSTF13, ATI1, ATMAK3, ATMDAR2, ATOEP16-2, ATRAD17, AtRZ-1c, ATTPPA, AZG2, BAM7, BAT5, BEE1, BEH4, BGAL16, BGAL17, BGLU5,
bHLH11, BIM2, BIOF, BRH1, BTS, BUB3.1, BUG22, CAC3, CBF1, CBF2, CBL9, CDPK6, CFM2, CHIL, CHR4, CKB2, ckl12, CLE13, CLPP5, CLS, CMT2, COR413-PM1, Cpn60beta3, cPT4, CRD1,
CRF3, CRR2, CSLA10, CXE12, CYP707A1, CYP709B2, CYP97B3, DAR6, DAR7, DDB2, DEG5, DFR, DHAR3, dNK, DPE1, DRM2, DWF5, E1 ALPHA, EB1B, EDA12, EDA8, EDL3, EMB1135, EMB1687, EMS1,
ENOC, ERD2, ERF1-2, ERF1-3, ERF11, ERF2, ERS, ERS1, F3H, F8H, FaTA, FBH3, FBP, FBS1, FC2, FEI1, FEI2, FER4, FHL, FLC, FRO3, FRS6, ftsh4, GBSS1, GFAT,
GLYI8, GolS1, GOX3, GRF1, GSTU20, GTE7, GUN5, HAC12, HDA08, HMGB1, HOG1, HOS1, HSFA2, HY2, IAA5, IBR5, ICME-LIKE2, IMPA-9, INVH, IPK2a, IRX14-L, IRX9-L, ISA3, JAZ3, KINESIN-12B,
LACS8, LBD41, LCAT3, LGT8, LGT9, LOG6, LON4, LOS4, LPPgamma, LpxA, MAMI, MAP65-2, MAX2, MBD11, MEE4, MES5, MFP1, MGP2, MIPS1, MIPS2, MIR164b, MIR164c, MIR168b, MIR861, MIRO2,
MKK5, MPK7, MS1, MTACP-1, MTP11, MYB122, MYB34, MYC2, NAC014, NAC032, NAC102, NACA2, NAP, NAP1;4, NDB2, NF-YA9, NF-YC2, NFU1, NFXL2, NHX3, NodGS, NOP10, NTMC2T6.2, NUDT16, OCT5,
OEP6, OPCL1, OPT3, OVA4, PAB4, PAO2, PAP18, PDC2, PDH-E1 BETA, PDS1, PDV1, PDX1.2, PEN2, PER1, PETC, PEX11D, PGLCT, PHB5, PHS1, PI4K GAMMA 4, PIL6, PLAT1, PLL4, PLS, PNC2,
PnsB5, POLD3, POR C, PP2-A15, PP2-B15, PRF3, PRN, PRP40C, PRR9, PSB27, PSB28, PSBP-1, PSBQ-2, PSBTN, PSRP4, PSRP5, PTAC3, PUB18, PUB26, PYL3, RAB6A, RAD23A, RAD23B, RAD23C, RBL,
RDR6, REV7, RGLG3, RIP3, RKD5, RKF3, ROPGEF1, RPL16A, RPL23AA, RPT1A, RTFL17, S6K2, SAC8, SAL1, SAT32, SCE1, SCL8, SCPL43, SCPL49, SD3, SDE3, SDH2-2, SDH2-3, SEC, SESA1,
SHD, SIR, SMO2-1, SNRK2.3, SNX2a, SOS5, SP1L4, SPA1, SPP, SR34, SR34b, SRF2, SRF3, SS3, SS4, SUC2, SUMO1, SWEET4, SWI1, SYP23, TBL2, TET2, TFIIIA, TFIIS, TIL,
TIM9, TNO1, TOC120, TOM3, TOM5, TOPP3, TOPP7, TPPH, TROL, TRP1, TUB7, TXND9, U3B, UBC34, UBP13, UGT85A3, UMAMIT6, UNE18, UVI4-LIKE, VIN3, VPS35A, VSR3, VTI1B, WDR5a, WIN2,
WIP2, WRKY12, XERO1, XLG1, XT2, YUC8, ZAT
